Menaquinone biosynthesis in Litoreibacter arenae DSM 19593

Class: Quinol/quinone metabolism. Proteins placed by automatic annotation (unreviewed entries).

Sub-pathway: menaquinol from 1,4-dihydroxy-2-naphthoate
Step 2 of 2: demethylmenaquinone methyltransferase (EC 2.1.1.163); 2-methoxy-6-polyprenyl-1,4-benzoquinol methylase (EC 2.1.1.201). Genes: ubiE (thalar_03067, S9RGX2)
  a 2-demethylmenaquinol + S-adenosyl-L-methionine = a menaquinol + S-adenosyl-L-homocysteine + H(+) [RHEA:42640]
  a 2-methoxy-6-(all-trans-polyprenyl)benzene-1,4-diol + S-adenosyl-L-methionine = a 5-methoxy-2-methyl-3-(all-trans-polyprenyl)benzene-1,4-diol + S-adenosyl-L-homocysteine + H(+) [RHEA:28286]
